Glycolysis in Mycolicibacter sinensis JDM601

Genome GCF_000214155.1 (Actinomycetota); 10 of 18 orthologous groups present.

- Pgi, Glucose-6-phosphate isomerase (COG0166; EC 5.3.1.9): JDM601_RS04500 (WP_041317212.1, 554 aa)
  alpha-D-glucose 6-phosphate = beta-D-fructose 6-phosphate
- PfkA, 6-phosphofructokinase, ATP- or PPi-dependent (COG0205; EC 2.7.1.11;EC 2.7.1.90): JDM601_RS03200 (WP_013827588.1, 374 aa), JDM601_RS13740 (WP_013829661.1, 343 aa)
  beta-D-fructose 6-phosphate + ATP = beta-D-fructose 1,6-bisphosphate + ADP + H(+); beta-D-fructose 6-phosphate + diphosphate = beta-D-fructose 1,6-bisphosphate + phosphate + H(+)
- RbsK, 6-phosphofructokinase, ribokinase family (COG0524; EC 2.7.1.11): JDM601_RS07480 (WP_013828414.1, 286 aa), JDM601_RS08590 (WP_013828636.1, 324 aa)
  beta-D-fructose 6-phosphate + ATP = beta-D-fructose 1,6-bisphosphate + ADP + H(+)
- Fba, Fructose bisphosphate aldolase, class II (COG0191; EC 4.1.2.13): JDM601_RS01780 (WP_013827299.1, 343 aa)
  beta-D-fructose 1,6-bisphosphate = D-glyceraldehyde 3-phosphate + dihydroxyacetone phosphate
- TpiA, Triosephosphate isomerase (COG0149; EC 5.3.1.1): JDM601_RS11440 (WP_013829206.1, 261 aa)
  D-glyceraldehyde 3-phosphate = dihydroxyacetone phosphate
- GapA, Glyceraldehyde-3-phosphate dehydrogenase (COG0057; EC 1.2.1.12): JDM601_RS11450 (WP_013829208.1, 340 aa)
  D-glyceraldehyde 3-phosphate + phosphate + NAD(+) = (2R)-3-phospho-glyceroyl phosphate + NADH + H(+)
- Pgk, 3-phosphoglycerate kinase (COG0126; EC 2.7.2.3): JDM601_RS11445 (WP_041318030.1, 412 aa)
  (2R)-3-phosphoglycerate + ATP = (2R)-3-phospho-glyceroyl phosphate + ADP
- GpmA, Phosphoglycerate mutase, BPG-dependent (COG0588; EC 5.4.2.11): JDM601_RS02370 (WP_013827419.1, 249 aa)
  (2R)-2-phosphoglycerate = (2R)-3-phosphoglycerate
- Eno, Enolase (COG0148; EC 4.2.1.11): JDM601_RS04990 (WP_013827930.1, 429 aa)
  (2R)-2-phosphoglycerate = phosphoenolpyruvate + H2O
- PykF, Pyruvate kinase (COG0469; EC 2.7.1.40): JDM601_RS10730 (WP_013829060.1, 472 aa)
  pyruvate + ATP = phosphoenolpyruvate + ADP + H(+)
Not found in this genome: Glk (COG0837), Hxk (COG5026), OxdD (COG2140), Pfk2 (COG4809), Fba1 (COG3588), FbaB (COG1830), GpmI (COG0696), ApgM (COG3635)
